tRNA modification in Ammonifex degensii KC4

Genome GCF_000024605.1 (Clostridia); 28 of 67 orthologous groups present.

- DusA, tRNA-dihydrouridine synthase (COG0042; EC 1.3.1.91): ADEG_RS09425 (WP_015739826.1, 326 aa)
- MiaA, tRNA A37 N6-isopentenylltransferase MiaA (COG0324; EC 2.5.1.75): ADEG_RS09705 (WP_015739879.1, 315 aa)
- MiaB, tRNA A37 methylthiotransferase MiaB (COG0621; EC 2.8.4.3): ADEG_RS02890 (WP_015738596.1, 447 aa), ADEG_RS03095 (WP_015738637.1, 437 aa), ADEG_RS09805 (WP_015739898.1, 436 aa)
- TsaB, tRNA A37 threonylcarbamoyladenosine modification protein TsaB (COG1214): ADEG_RS00730 (WP_015738198.1, 228 aa)
- TsaC, tRNA A37 threonylcarbamoyladenosine synthetase subunit TsaC/SUA5/YrdC (COG0009; EC 2.7.7.87): ADEG_RS00315 (WP_012818223.1, 338 aa)
- TsaD, tRNA A37 threonylcarbamoyltransferase TsaD (COG0533; EC 2.3.1.234): ADEG_RS00740 (WP_015738200.1, 339 aa)
- TsaE, tRNA A37 threonylcarbamoyladenosine biosynthesis protein TsaE (COG0802): ADEG_RS00725 (WP_015738197.1, 160 aa)
- TrmD, tRNA G37 N-methylase TrmD (COG0336; EC 2.1.1.228): ADEG_RS07130 (WP_156779940.1, 249 aa)
- MnmA, tRNA U34 2-thiouridine synthase MnmA/TrmU, contains the PP-loop ATPase domain (COG0482; EC 2.8.1.13): ADEG_RS01050 (WP_211204611.1, 341 aa), ADEG_RS05900 (WP_015739163.1, 329 aa)
- PcnB, tRNA nucleotidyltransferase/poly(A) polymerase (COG0617; EC 2.7.7.72): ADEG_RS06580 (WP_015739287.1, 769 aa), ADEG_RS08875 (WP_156779884.1, 471 aa)
- QueA, S-adenosylmethionine:tRNA-ribosyltransferase-isomerase (queuine synthetase) (COG0809; EC 2.4.99.17): ADEG_RS07990 (WP_245527897.1, 350 aa)
- QueC, 7-cyano-7-deazaguanine synthase (queuosine biosynthesis) (COG0603; EC 6.3.4.20): ADEG_RS02995 (WP_245527964.1, 216 aa)
- QueD, 6-pyruvoyl-tetrahydropterin synthase (COG0720; EC 4.1.2.50): ADEG_RS02990 (WP_211204593.1, 109 aa)
- QueE, 7-carboxy-7-deazaguanine synthase NrdG/QueE (COG0602; EC:4.3.99.3): ADEG_RS03005 (WP_015738619.1, 251 aa)
- Gcd14, tRNA A58 N-methylase Trm61 (COG2519; EC 2.1.1.220): ADEG_RS08005 (WP_015739559.1, 263 aa)
- SpoU, tRNA G18 (ribose-2'-O)-methylase SpoU (COG0566; EC 2.1.1.34): ADEG_RS02035 (WP_015738436.1, 254 aa), ADEG_RS02725 (WP_015738564.1, 266 aa)
- TadA, tRNA(Arg) A34 adenosine deaminase TadA (COG0590; EC 3.5.4.33): ADEG_RS11485 (WP_156779904.1, 168 aa)
- RluF, tRNA(Tyr)-35 pseudouridylate synthase RluF (COG1187): ADEG_RS06530 (WP_015739277.1, 251 aa)
- Tgt, Queuine/archaeosine tRNA-ribosyltransferase (COG0343; EC 2.4.2.29): ADEG_RS06445 (WP_041458837.1, 365 aa)
- TilS, tRNA(Ile)-lysidine synthase TilS/MesJ or tRNA-C32 2-thiocytidine synthase TtcA (COG0037; EC 6.3.4.19;EC 2.8.1.-): ADEG_RS00845 (WP_015738220.1, 307 aa), ADEG_RS08630 (WP_015739678.1, 244 aa), ADEG_RS10405 (WP_015740014.1, 471 aa)
- Trm4, tRNA-C34 or C48 C5-methylase Trm4/Trm9 (COG0144; EC:2.1.1.229;EC 2.1.1.-): ADEG_RS04365 (WP_015738876.1, 452 aa), ADEG_RS06405 (WP_015739254.1, 460 aa)
- TrmA, tRNA/tmRNA/rRNA uracil-C5-methylase, TrmA/RlmC/RlmD family (COG2265; EC 2.1.1.35;EC 2.1.1.189;EC 2.1.1.190): ADEG_RS06545 (WP_015739280.1, 436 aa)
- TrmFO, Folate-dependent tRNA-U54 methylase TrmFO/GidA (COG1206; EC 2.1.1.74): ADEG_RS02905 (WP_015738599.1, 437 aa)
- CmoM, tRNA-U34 5-carboxymethoxyuridine methylase CmoM (COG2227; EC:2.1.1.-): ADEG_RS05690 (WP_083774262.1, 243 aa), ADEG_RS09675 (WP_015739873.1, 299 aa), ADEG_RS11095 (WP_015738304.1, 1340 aa)
- TapT, tRNA-U47 aminocarboxypropyltransferase TapT (COG1187; EC:2.5.1.25): ADEG_RS06530 (WP_015739277.1, 251 aa)
- TrmL, tRNA(Leu) C34 or U34 (ribose-2'-O)-methylase TrmL, contains SPOUT domain (COG0219; EC 2.1.1.207): ADEG_RS02185 (WP_015738463.1, 152 aa)
- TruA, tRNA-U38,U39,U40 pseudouridine synthase TruA (COG0101; EC 5.4.99.12): ADEG_RS07540 (WP_015739466.1, 259 aa)
- TruB, tRNA-U55 pseudouridine synthase TruB (COG0130; EC 5.4.99.25): ADEG_RS08365 (WP_015739629.1, 303 aa)
Not found in this genome: MiaE (COG4445), TcdA (COG1179), Bud32 (COG3642), Pcc1 (COG2892), Trm11 (COG1041), TrmB (COG0220), MnmC (COG4121), MnmE (COG0486), MnmG (COG0445), QueFC (COG0780), QueG (COG1600), CCA1 (COG1746), Cgi121 (COG1617), Pus10 (COG1258), SEN2 (COG1676), SelU (COG2603), Tan1 (COG1818), Thg1 (COG4021), TiaS (COG1571), TmcA (COG1444), TmcAL (COG1323), Trl1 (COG5324), Trm5 (COG2520), Trm7 (COG0293), TrmJ (COG0565), Dcm (COG0270), CmoB (COG0500), TrmK (COG2384), TrmN6 (COG4123), TrmO (COG1720), TrmR (COG4122), TrmY (COG1901), Trm1 (COG1867), Trm10 (COG2419), Trm14 (COG0116), TruD (COG0585), Tyw1 (COG0731), Tyw3 (COG1590),  (COG2117)
